Alpha-ribazole biosynthesis in Actinacidiphila guanduensis

Class: Nucleoside biosynthesis. Proteins placed by automatic annotation (unreviewed entries).

Sub-pathway: alpha-ribazole from 5,6-dimethylbenzimidazole
Step 1 of 2: nicotinate-nucleotide--dimethylbenzimidazole phosphoribosyltransferase (EC 2.4.2.21). Genes: SAMN05216259_105214 (A0A1H0DGW1), cobT (SAMN05216259_11155, A0A1H0L2M1)
  5,6-dimethylbenzimidazole + nicotinate beta-D-ribonucleotide = alpha-ribazole 5'-phosphate + nicotinate + H(+) [RHEA:11196]
